A KEGG organism pathway
Organism: Blattabacterium sp. BPLAN (Periplaneta americana) (Prokaryotes > Bacteria > Bacteroidota > Blattabacterium)
The steps and any description are KEGG's general ones. This genome's genes are matched to them by orthology.

Genes:
- ddl (BPLAN_509): D-alanyl-alanine synthetase A [K01921; EC 6.3.2.4]
- murF (BPLAN_535): UDP-N-acetylmuramoyl-tripeptide--D-alanyl-D-alanine ligase [K01929; EC 6.3.2.10]
- mraY (BPLAN_253): phospho-N-acetylmuramoyl-pentapeptide-transferase [K01000; EC 2.7.8.13]
- murG (BPLAN_256): N-acetylglucosaminyl transferase [K02563; EC 2.4.1.227]

The pathway described above: Vancomycin resistance - Blattabacterium sp. BPLAN (Periplaneta americana)
KEGG pathway bpi01502
Class: Human Diseases > Drug resistance: antimicrobial
